Gluconeogenesis in Candidatus Methylomirabilis limnetica

Class: Carbohydrate biosynthesis. Proteins placed by automatic annotation (unreviewed entries).

Member: phosphoenolpyruvate carboxykinase (GTP) (EC 4.1.1.32). Genes: pckG (CLG94_01105, A0A2T4U0L4)
  oxaloacetate + GTP = phosphoenolpyruvate + GDP + CO2 [RHEA:10388]
Member: triose-phosphate isomerase (EC 5.3.1.1). Genes: tpiA (CLG94_08560, A0A2T4TXI5)
  D-glyceraldehyde 3-phosphate = dihydroxyacetone phosphate [RHEA:18585]
